MapMan bin: Protein modification > phosphorylation > bifunctional cGMP-dependent protein kinase and phosphatase (PKG)
Species: Erigeron canadensis
Database: MapMan bin assignment (PLAZA 5.0)
Identifier: 18.4.23
Parent bin: Protein modification > phosphorylation

Genes assigned to this bin (1):
- ECA236G0738
